(R)-mevalonate biosynthesis in Apteryx owenii

Class: Metabolic intermediate biosynthesis. Proteins placed by automatic annotation (unreviewed entries).

Sub-pathway: (R)-mevalonate from acetyl-CoA
Step 2 of 3: hydroxymethylglutaryl-CoA synthase (EC 2.3.3.10). Genes: ENSAOWG00000009297.1 (A0A8B9PKV5), ENSAOWG00000013322.1 (A0A8B9Q5N2)
  acetoacetyl-CoA + acetyl-CoA + H2O = (3S)-3-hydroxy-3-methylglutaryl-CoA + CoA + H(+) [RHEA:10188]
Step 3 of 3: hydroxymethylglutaryl-CoA reductase (NADPH) (EC 1.1.1.34). Genes: ENSAOWG00000006785.1 (A0A8B9PBE2)
  (R)-mevalonate + 2 NADP(+) + CoA = (3S)-3-hydroxy-3-methylglutaryl-CoA + 2 NADPH + 2 H(+) [RHEA:15989]
